AGORA2 Butyrivibrio proteoclasticus B316: Pyrimidine synthesis
Organism: Butyrivibrio proteoclasticus B316
22 reactions and 19 genes.

- 2 ATP + L-glutamine + H2O + Bicarbonate => 2 ADP + Carbamoyl phosphate + L-glutamate + 2 H+ + phosphate in the cytosol. Carbamoyl-Phosphate Synthase (Glutamine-Hydrolysing) (EC 6.3.5.5), encoded by (BPR_RS04290 or BPR_RS08525) and BPR_RS04285. Rhea 18636; KEGG R00575; MetaNetX MNXR96485.
- L-aspartate + Carbamoyl phosphate => N-Carbamoyl-L-aspartate + H+ + phosphate in the cytosol. aspartate carbamoyltransferase (EC 2.1.3.2), encoded by BPR_RS08795 or BPR_RS08800. Rhea 20016; KEGG R01397; MetaNetX MNXR96080.
- (S)-dihydroorotate + H2O <=> N-Carbamoyl-L-aspartate + H+ in the cytosol. Dihydroorotase (EC 3.5.2.3), encoded by BPR_RS14150. Rhea 24299; KEGG R01993; MetaNetX MNXR97428.
- ATP + L-glutamine + H2O + UTP => ADP + CTP + L-glutamate + 2 H+ + phosphate in the cytosol. CTP Synthase (Glutamine) (EC 6.3.4.2), encoded by BPR_RS00515. Rhea 26429; KEGG R00573; MetaNetX MNXR96945.
- (S)-dihydroorotate + Ubiquinone-8 => Orotate + Ubiquinol-8 in the cytosol. dihydoorotic acid dehydrogenase (quinone8) (EC 1.3.5.2), encoded by BPR_RS14145 and BPR_RS14140. MetaNetX MNXR68704.
- Orotate + 5-Phospho-alpha-D-ribose 1-diphosphate => Orotidine 5-phosphate + Diphosphate in the cytosol. Orotidine-5-phosphate pyrophosphate phosphoribosyltransferase (EC 2.4.2.10), encoded by BPR_RS04425. MetaNetX MNXR69599.
- (S)-dihydroorotate + Menaquinone 8 => Menaquinol 8 + Orotate in the cytosol. dihydroorotic acid (menaquinone-8) (EC 1.3.5.2), encoded by BPR_RS14140 and BPR_RS14145. MetaNetX MNXR26702.
- ATP + Uridine => ADP + H+ + UMP in the cytosol. Uridine Kinase (ATP:Uridine) (EC 2.7.1.213, 2.7.1.48), encoded by BPR_RS02720 or BPR_RS04740. KEGG R00964; MetaNetX MNXR105162.
- Cytidine + dCTP => CMP + dCDP + H+ in the cytosol. cytidine kinase (dCTP:Cytidine) (EC 2.7.1.48), encoded by BPR_RS02720. MetaNetX MNXR73903.
- Cytidine + dUTP => CMP + dUDP + H+ in the cytosol. cytidine kinase (dUTP:Cytidine) (EC 2.7.1.48), encoded by BPR_RS02720. MetaNetX MNXR73904.
- Cytidine + dATP => CMP + dADP + H+ in the cytosol. cytidine kinase (dATP:Cytidine) (EC 2.7.1.48), encoded by BPR_RS02720. MetaNetX MNXR59265.
- Cytidine + dGTP => CMP + dGDP + H+ in the cytosol. cytidine kinase (dGTP:Cytidine) (EC 2.7.1.48), encoded by BPR_RS02720. MetaNetX MNXR73843.
- Cytidine + dTTP => CMP + dTDP + H+ in the cytosol. cytidine kinase (dTTP:Cytidine) (EC 2.7.1.48), encoded by BPR_RS02720. MetaNetX MNXR73844.
- GTP + Uridine => GDP + H+ + UMP in the cytosol. uridine kinase (GTP:Uridine) (EC 2.7.1.48), encoded by BPR_RS02720 or BPR_RS04740. KEGG R00968; MetaNetX MNXR105163.
- ITP(3-) + Uridine => H+ + IDP(3-) + UMP in the cytosol. uridine kinase (ITP:Uridine) (EC 2.7.1.48), encoded by BPR_RS02720 or BPR_RS04740. KEGG R00970; MetaNetX MNXR105164.
- Uridine + UTP => H+ + UDP + UMP in the cytosol. uridine kinase (UTP:Uridine) (EC 2.7.1.48), encoded by BPR_RS02720. MetaNetX MNXR73712.
- dCTP + Uridine => dCDP + H+ + UMP in the cytosol. uridine kinase (dCTP:Uridine) (EC 2.7.1.48), encoded by BPR_RS02720. MetaNetX MNXR73895.
- dUTP + Uridine => dUDP + H+ + UMP in the cytosol. uridine kinase (dUTP:Uridine) (EC 2.7.1.48), encoded by BPR_RS02720. MetaNetX MNXR73896.
- dATP + Uridine => dADP + H+ + UMP in the cytosol. uridine kinase (dATP:Uridine) (EC 2.7.1.48), encoded by BPR_RS02720. MetaNetX MNXR59266.
- dGTP + Uridine => dGDP + H+ + UMP in the cytosol. uridine kinase (dGTP:Uridine) (EC 2.7.1.48), encoded by BPR_RS02720. MetaNetX MNXR73814.
- dTTP + Uridine => dTDP + H+ + UMP in the cytosol. uridine kinase (dTTP:Uridine) (EC 2.7.1.48), encoded by BPR_RS02720. MetaNetX MNXR73845.
- alpha-D-Ribose 5-phosphate + uracil <=> H2O + Pseudouridine 5-phosphate in the cytosol. yUMP synthetase (EC 4.2.1.70), encoded by ((BPR_RS04870 or BPR_RS03250) and BPR_RS04980) or (BPR_RS07385 and unknown genes and BPR_RS07395 and (BPR_RS08825 or BPR_RS07495)). MetaNetX MNXR70083.

Genes: BPR_RS08795, BPR_RS08800, BPR_RS04290, BPR_RS08525, BPR_RS04285, BPR_RS00515, BPR_RS14145, BPR_RS14140, BPR_RS14150, BPR_RS04425, BPR_RS02720, BPR_RS04740, BPR_RS04870, BPR_RS03250, BPR_RS04980, BPR_RS07385, BPR_RS07395, BPR_RS08825, BPR_RS07495